# Starch and sucrose metabolism - Pseudomonas allii To-1
KEGG pathway pdal00500
Organism: Pseudomonas allii To-1 (Prokaryotes > Bacteria > other Gammaproteobacteria > Pseudomonadales)
Genes are placed on KEGG's reference pathway by orthology. The organism may not use every step.
Only part of this genome's gene assignments is listed here.
Class: Metabolism > Carbohydrate metabolism

Reactions
- Starch => D-Glucose 1-phosphate. Starch + Orthophosphate <=> Amylose + D-Glucose 1-phosphate (R02111, EC 2.4.1.1). Catalysed by 4-alpha-glucanotransferase: malQ (PALTO1_30900).
- D-Glucose 1-phosphate <=> D-Glucose 6-phosphate (R08639, EC 5.4.2.2). Catalysed by phosphoglucomutase: pgm (PALTO1_28630).
- Maltose => D-Glucose + Amylose. Amylose + n D-Glucose <=> n Maltose (R05196, EC 2.4.1.25). Catalysed by 4-alpha-glucanotransferase: malQ.
